AGORA2 Enterococcus faecium ERR2221309: Glutathione metabolism
Organism: Enterococcus faecium ERR2221309
4 reactions and 5 genes.

1. Alanyl Aminopeptidase (Cys-Gly), EC 3.4.11.1, 3.4.11.2, 3.4.11.23, 3.4.13.-, 3.4.13.18
   L-cysteinylglycine + Water => L-cysteine + Glycine  (cytosol)
   Genes: ERR2221309.contigs.RAST.CDS.1362 or ERR2221309.contigs.RAST.CDS.22 or ERR2221309.contigs.RAST.CDS.1202
   Rhea 28786; KEGG R00899; MetaNetX MNXR95828

2. Gamma-Glutamylcysteine Synthetase, EC 6.3.2.2
   ATP + L-cysteine + L-glutamate => ADP + gamma-L-Glutamyl-L-cysteine + proton + hydrogenphosphate  (cytosol)
   Genes: ERR2221309.contigs.RAST.CDS.419
   Rhea 13288; KEGG R00894; MetaNetX MNXR100074

3. Glutathione Synthetase, EC 6.3.2.3
   ATP + gamma-L-Glutamyl-L-cysteine + Glycine => ADP + Reduced glutathione + proton + hydrogenphosphate  (cytosol)
   Genes: ERR2221309.contigs.RAST.CDS.419
   Rhea 13560; KEGG R00497; MetaNetX MNXR100450

4. glutathione disulfide reductase, EC 1.8.1.7
   2 Reduced glutathione + Nicotinamide adenine dinucleotide phosphate <=> Oxidized glutathione + proton + Nicotinamide adenine dinucleotide phosphate - reduced  (cytosol)
   Genes: ERR2221309.contigs.RAST.CDS.1216
   MetaNetX MNXR2826